Organism: Acer truncatum
Source: MapMan bin assignment (PLAZA 5.0)

Genes assigned to this bin (1):
- Atru.chr6.2699

MapMan bin: Photosynthesis > photophosphorylation > cytochrome b6/f complex > assembly > CCB cytochrome b6 maturation system (system IV) > assembly factor (CCB1)
Identifier: 1.1.2.9.1.1
Parent bin: Photosynthesis > photophosphorylation > cytochrome b6/f complex > assembly > CCB cytochrome b6 maturation system (system IV)
